Trehalose biosynthesis in Tianweitania populi

Class: Glycan biosynthesis. Proteins placed by automatic annotation (unreviewed entries).

Member: trehalose-phosphatase (EC 3.1.3.12). Genes: GCM10016234_10730 (A0A8J3GJJ9)
  alpha,alpha-trehalose 6-phosphate + H2O = alpha,alpha-trehalose + phosphate [RHEA:23420]
Other members. Genes: GCM10016234_21710 (A0A8J3GM33)
